Organism: Citrus clementina
Source: MapMan bin assignment (PLAZA 5.0)

UPS2-Mdm35 phospholipid complex (2):
LOC18052926, LOC18055753

MapMan bin: Lipid metabolism > glycerolipid biosynthesis > phosphatidylethanolamine > mitochondrial phosphatidylserine decarboxylation pathway > phosphatidylserine-transfer-dependent route
Identifier: 5.2.4.3.1
Parent bin: Lipid metabolism > glycerolipid biosynthesis > phosphatidylethanolamine > mitochondrial phosphatidylserine decarboxylation pathway
Child terms with annotated genes: Lipid metabolism > glycerolipid biosynthesis > phosphatidylethanolamine > mitochondrial phosphatidylserine decarboxylation pathway > phosphatidylserine-transfer-dependent route > UPS2-Mdm35 phospholipid transfer complex (2)
